# ATG4A
Organism: Homo sapiens
Evidence: text mining, prediction, high-throughput screens or automatic expansion of pathway diagrams; not curated as such by hand
Identifier: Q8WYN0
Protein name: Cysteine protease ATG4A

Text-mined or predicted regulation:
E2F1 (Transcription factor E2F1) induces transcription of ATG4A [TFactS, DoRothEA confidence D; PMID 19657746]
Transcription factors without a cited paper, each regulates transcription of ATG4A: CTCF, FOS, FOXA1, GATA2, TP53 [PAZAR, DoRothEA confidence D]; THAP11, ZBTB33 [ReMap, DoRothEA confidence D]